Type V secretion system in Methylogaea oryzae E10

Genome GCF_019669985.1 (Gammaproteobacteria); 1 of 4 orthologous groups present.

- FhaC, Two-partner (type Vb) secretion system  protein, HlyB/FhaC/ShlB/HecB family (COG2831): K5607_RS10605 (WP_221046997.1, 509 aa), K5607_RS14645 (WP_221047450.1, 527 aa)
Not found in this genome: TamB (COG2911), Hia (COG5295), EstA (COG5571)
